Dimethylallyl diphosphate biosynthesis in Thermodesulfobium narugense DSM 14796

Class: Isoprenoid biosynthesis. Proteins placed by automatic annotation (unreviewed entries).

Sub-pathway: dimethylallyl diphosphate from (2E)-4-hydroxy-3-methylbutenyl diphosphate
Step 1 of 1: 4-hydroxy-3-methylbut-2-enyl diphosphate reductase (EC 1.17.7.4). Genes: ispH (Thena_0123, M1E6Z0)
  isopentenyl diphosphate + 2 oxidized [2Fe-2S]-[ferredoxin] + H2O = (2E)-4-hydroxy-3-methylbut-2-enyl diphosphate + 2 reduced [2Fe-2S]-[ferredoxin] + 2 H(+) [RHEA:24488]
  dimethylallyl diphosphate + 2 oxidized [2Fe-2S]-[ferredoxin] + H2O = (2E)-4-hydroxy-3-methylbut-2-enyl diphosphate + 2 reduced [2Fe-2S]-[ferredoxin] + 2 H(+) [RHEA:24825]
